# External stimuli response > virus > tobamovirus multiplication > small GTPase (ARL8)

Organism: Secale cereale
Source: MapMan bin assignment (PLAZA 5.0)

Genes assigned to this bin (2):
- GWHGASIY032815
- GWHGASIY038006

Identifier: 26.11.2.4
Parent bin: External stimuli response > virus > tobamovirus multiplication
